Transport, Inner Membrane in Mycoplasma alligatoris A21JP2
Subsystem of EMBL GEMs Mycoplasma alligatoris A21JP2, a genome-scale metabolic model of Mycoplasma alligatoris A21JP2. It holds 46 reactions and 7 genes.
The model file names no subsystems; reactions are grouped by the subsystem or pathway that their identifiers have in BiGG, VMH, KEGG or MetaCyc, so a group may be only a fragment of its pathway.

1. 1,2 diacylglycerol transport via flipping (periplasm to cytoplasm, n-C16:0) (12DGR160tipp)
   1,2-Diacyl-sn-glycerol (dihexadecanoyl, n-C16:0) [periplasm] => 1,2-Diacyl-sn-glycerol (dihexadecanoyl, n-C16:0) [cytosol]

2. 2-Acyl-sn-glycero-3-phosphoethanolamine (n-C12:0) transporter via facilitated diffusion (periplasm) (2AGPE120tipp)
   2-Acyl-sn-glycero-3-phosphoethanolamine (n-C12:0) [periplasm] => 2-Acyl-sn-glycero-3-phosphoethanolamine (n-C12:0) [cytosol]

3. 2-Acyl-sn-glycero-3-phosphoethanolamine (n-C14:0) transporter via facilitated diffusion (periplasm) (2AGPE140tipp)
   2-Acyl-sn-glycero-3-phosphoethanolamine (n-C14:0) [periplasm] => 2-Acyl-sn-glycero-3-phosphoethanolamine (n-C14:0) [cytosol]

4. 2-Acyl-sn-glycero-3-phosphoethanolamine (n-C14:1) transporter via facilitated diffusion (periplasm) (2AGPE141tipp)
   2-Acyl-sn-glycero-3-phosphoethanolamine (n-C14:1) [periplasm] => 2-Acyl-sn-glycero-3-phosphoethanolamine (n-C14:1) [cytosol]

5. 2-Acyl-sn-glycero-3-phosphoethanolamine (n-C16:0) transporter via facilitated diffusion (periplasm) (2AGPE160tipp)
   2-Acyl-sn-glycero-3-phosphoethanolamine (n-C16:0) [periplasm] => 2-Acyl-sn-glycero-3-phosphoethanolamine (n-C16:0) [cytosol]

6. 2-Acyl-sn-glycero-3-phosphoethanolamine (n-C16:1) transporter via facilitated diffusion (periplasm) (2AGPE161tipp)
   2-Acyl-sn-glycero-3-phosphoethanolamine (n-C16:1) [periplasm] => 2-Acyl-sn-glycero-3-phosphoethanolamine (n-C16:1) [cytosol]

7. 2-Acyl-sn-glycero-3-phosphoethanolamine (n-C18:0) transporter via facilitated diffusion (periplasm) (2AGPE180tipp)
   2-Acyl-sn-glycero-3-phosphoethanolamine (n-C18:0) [periplasm] => 2-Acyl-sn-glycero-3-phosphoethanolamine (n-C18:0) [cytosol]

8. 2-Acyl-sn-glycero-3-phosphoethanolamine (n-C18:1) transporter via facilitated diffusion (periplasm) (2AGPE181tipp)
   2-Acyl-sn-glycero-3-phosphoethanolamine (n-C18:1) [periplasm] => 2-Acyl-sn-glycero-3-phosphoethanolamine (n-C18:1) [cytosol]

9. 4-hydroxy-L-threonine transport (4HTHRtrpp)
   H+ [periplasm] + 4-Hydroxy-L-threonine [periplasm] <=> 4-Hydroxy-L-threonine [cytosol] + H+ [cytosol]

10. N-acetylmuramate transport via PEP:Pyr PTS (periplasm) (ACMUMptspp)
   Phosphoenolpyruvate [cytosol] + N-Acetylmuramate [periplasm] => N-acetylmuramate 6-phosphate [cytosol] + Pyruvate [cytosol]

11. L-cysteine uptake via ABC system (periplasm) (CYSabcpp), EC 3.6.3.21
   ATP [cytosol] + H2O [cytosol] + L-Cysteine [periplasm] => ADP [cytosol] + L-Cysteine [cytosol] + H+ [cytosol] + Phosphate [cytosol]

12. Iron (II) transport via ABC system (GTP) (periplasm) (FE2Gabcpp)
   GTP [cytosol] + H2O [cytosol] + Fe2+ [periplasm] => Fe2+ [cytosol] + GDP [cytosol] + H+ [cytosol] + Phosphate [cytosol]
   Genes: WP_005683347.1

13. Iron (III) transport via ABC system (GTP) (periplasm) (FE3Gabcpp)
   GTP [cytosol] + H2O [cytosol] + Fe3+ [periplasm] => Fe3+ [cytosol] + GDP [cytosol] + H+ [cytosol] + Phosphate [cytosol]
   Genes: WP_005683347.1

14. Enterochelin transport2 via ABC system periplasm (FEENTER2tpp)
   ATP [cytosol] + Enterochelin [cytosol] + H2O [cytosol] => ADP [cytosol] + H+ [cytosol] + Phosphate [cytosol] + Enterochelin [periplasm]
   Genes: WP_040545554.1

15. Sn-glycerol-3-phosphoglycerol transport via ABC system (periplasm) (G3PGabcpp)
   ATP [cytosol] + H2O [cytosol] + Glycerophosphoglycerol [periplasm] => ADP [cytosol] + Glycerophosphoglycerol [cytosol] + H+ [cytosol] + Phosphate [cytosol]

16. D-glucarate transport via proton symport, reversible (periplasm) (GLCRt2rpp)
   D-Glucarate [periplasm] + H+ [periplasm] <=> D-Glucarate [cytosol] + H+ [cytosol]
   Genes: WP_005683337.1

17. Sn-Glycerol 3-phosphate transport via ABC system (periplasm) (GLYC3Pabcpp), EC 3.6.3.20
   ATP [cytosol] + H2O [cytosol] + Glycerol 3-phosphate [periplasm] => ADP [cytosol] + Glycerol 3-phosphate [cytosol] + H+ [cytosol] + Phosphate [cytosol]

18. Glycerol transport via channel (periplasm) (GLYCtpp)
   Glycerol [cytosol] <=> Glycerol [periplasm]
   Genes: none (spontaneous)

19. H2O transport via diffusion (periplasm) (H2Otpp)
   H2O [periplasm] <=> H2O [cytosol]
   Genes: none (spontaneous)

20. L-methionine S-oxide transport via ABC system (periplasm) (METSOX1abcpp)
   ATP [cytosol] + H2O [cytosol] + L-Methionine Sulfoxide [periplasm] => ADP [cytosol] + H+ [cytosol] + L-Methionine Sulfoxide [cytosol] + Phosphate [cytosol]

21. L-methionine R-oxide transport via ABC system (periplasm) (METSOX2abcpp)
   ATP [cytosol] + H2O [cytosol] + L-methionine-R-sulfoxide [periplasm] => ADP [cytosol] + H+ [cytosol] + L-methionine-R-sulfoxide [cytosol] + Phosphate [cytosol]

22. Phosphatidate transport via ABC system (n-C12:0, periplasm) (PA120abcpp)
   ATP [cytosol] + H2O [cytosol] + 1,2-didodecanoyl-sn-glycerol 3-phosphate [cytosol] => ADP [cytosol] + H+ [cytosol] + Phosphate [cytosol] + 1,2-didodecanoyl-sn-glycerol 3-phosphate [periplasm]
   Genes: WP_005683602.1 or WP_005683603.1

23. Phosphatidate transport via ABC system (n-C16:0, periplasm) (PA160abcpp)
   ATP [cytosol] + H2O [cytosol] + 1,2-dihexadecanoyl-sn-glycerol 3-phosphate [cytosol] => ADP [cytosol] + H+ [cytosol] + Phosphate [cytosol] + 1,2-dihexadecanoyl-sn-glycerol 3-phosphate [periplasm]
   Genes: WP_005683602.1 or WP_005683603.1

24. Phosphatidate transport via ABC system (n-C16:1, periplasm) (PA161abcpp)
   ATP [cytosol] + H2O [cytosol] + 1,2-dihexadec-9-enoyl-sn-glycerol 3-phosphate [cytosol] => ADP [cytosol] + H+ [cytosol] + Phosphate [cytosol] + 1,2-dihexadec-9-enoyl-sn-glycerol 3-phosphate [periplasm]
   Genes: WP_005683602.1 or WP_005683603.1

25. Phosphatidylethanolamine transport via ABC system (n-C12:0, periplasm) (PE120abcpp)
   ATP [cytosol] + H2O [cytosol] + Phosphatidylethanolamine (didodecanoyl, n-C12:0) [cytosol] => ADP [cytosol] + H+ [cytosol] + Phosphate [cytosol] + Phosphatidylethanolamine (didodecanoyl, n-C12:0) [periplasm]
   Genes: WP_005683602.1 or WP_005683603.1

26. Phosphatidylethanolamine transport via ABC system (n-C14:0, periplasm) (PE140abcpp)
   ATP [cytosol] + H2O [cytosol] + Phosphatidylethanolamine (ditetradecanoyl, n-C14:0) [cytosol] => ADP [cytosol] + H+ [cytosol] + Phosphate [cytosol] + Phosphatidylethanolamine (ditetradecanoyl, n-C14:0) [periplasm]
   Genes: WP_005683602.1 or WP_005683603.1

27. Phosphatidylethanolamine transport via ABC system (n-C14:1, periplasm) (PE141abcpp)
   ATP [cytosol] + H2O [cytosol] + Phosphatidylethanolamine (ditetradec-7-enoyl, n-C14:1) [cytosol] => ADP [cytosol] + H+ [cytosol] + Phosphate [cytosol] + Phosphatidylethanolamine (ditetradec-7-enoyl, n-C14:1) [periplasm]
   Genes: WP_005683602.1 or WP_005683603.1

28. Phosphatidylethanolamine transport via ABC system (n-C16:0, periplasm) (PE160abcpp)
   ATP [cytosol] + H2O [cytosol] + Phosphatidylethanolamine (dihexadecanoyl, n-C16:0) [cytosol] => ADP [cytosol] + H+ [cytosol] + Phosphate [cytosol] + Phosphatidylethanolamine (dihexadecanoyl, n-C16:0) [periplasm]
   Genes: WP_005683602.1 or WP_005683603.1

29. Phosphatidylethanolamine transport via ABC system (n-C16:1, periplasm) (PE161abcpp)
   ATP [cytosol] + H2O [cytosol] + Phosphatidylethanolamine (dihexadec-9enoyl, n-C16:1) [cytosol] => ADP [cytosol] + H+ [cytosol] + Phosphate [cytosol] + Phosphatidylethanolamine (dihexadec-9enoyl, n-C16:1) [periplasm]
   Genes: WP_005683602.1 or WP_005683603.1

30. Phosphatidylethanolamine transport via ABC system (n-C18:0, periplasm) (PE180abcpp)
   ATP [cytosol] + H2O [cytosol] + Phosphatidylethanolamine (dioctadecanoyl, n-C18:0) [cytosol] => ADP [cytosol] + H+ [cytosol] + Phosphate [cytosol] + Phosphatidylethanolamine (dioctadecanoyl, n-C18:0) [periplasm]
   Genes: WP_005683602.1 or WP_005683603.1

31. Phosphatidylethanolamine transport via ABC system (n-C18:1, periplasm) (PE181abcpp)
   ATP [cytosol] + H2O [cytosol] + Phosphatidylethanolamine (dioctadec-11-enoyl, n-C18:1) [cytosol] => ADP [cytosol] + H+ [cytosol] + Phosphate [cytosol] + Phosphatidylethanolamine (dioctadec-11-enoyl, n-C18:1) [periplasm]
   Genes: WP_005683602.1 or WP_005683603.1

32. Phosphatidylglycerol transport via ABC system (n-C12:0, periplasm) (PG120abcpp)
   ATP [cytosol] + H2O [cytosol] + Phosphatidylglycerol (didodecanoyl, n-C12:0) [cytosol] => ADP [cytosol] + H+ [cytosol] + Phosphate [cytosol] + Phosphatidylglycerol (didodecanoyl, n-C12:0) [periplasm]
   Genes: WP_005683602.1 or WP_005683603.1

33. Phosphatidylglycerol transport via ABC system (n-C14:0, periplasm) (PG140abcpp)
   ATP [cytosol] + H2O [cytosol] + Phosphatidylglycerol (ditetradecanoyl, n-C14:0) [cytosol] => ADP [cytosol] + H+ [cytosol] + Phosphate [cytosol] + Phosphatidylglycerol (ditetradecanoyl, n-C14:0) [periplasm]
   Genes: WP_005683602.1 or WP_005683603.1

34. Phosphatidylglycerol transport via ABC system (n-C16:0, periplasm) (PG160abcpp)
   ATP [cytosol] + H2O [cytosol] + Phosphatidylglycerol (dihexadecanoyl, n-C16:0) [cytosol] => ADP [cytosol] + H+ [cytosol] + Phosphate [cytosol] + Phosphatidylglycerol (dihexadecanoyl, n-C16:0) [periplasm]
   Genes: WP_005683602.1 or WP_005683603.1

35. Phosphatidylglycerol transport via ABC system (n-C18:0, periplasm) (PG180abcpp)
   ATP [cytosol] + H2O [cytosol] + Phosphatidylglycerol (dioctadecanoyl, n-C18:0) [cytosol] => ADP [cytosol] + H+ [cytosol] + Phosphate [cytosol] + Phosphatidylglycerol (dioctadecanoyl, n-C18:0) [periplasm]
   Genes: WP_005683602.1 or WP_005683603.1

36. Phosphatidylglycerol transport via ABC system (n-C18:1, periplasm) (PG181abcpp)
   ATP [cytosol] + H2O [cytosol] + Phosphatidylglycerol (dioctadec-11-enoyl, n-C18:1) [cytosol] => ADP [cytosol] + H+ [cytosol] + Phosphate [cytosol] + Phosphatidylglycerol (dioctadec-11-enoyl, n-C18:1) [periplasm]
   Genes: WP_005683602.1 or WP_005683603.1

37. Phosphatidylglycerophosphate transport via ABC system (n-C12:0, periplasm) (PGP120abcpp)
   ATP [cytosol] + H2O [cytosol] + Phosphatidylglycerophosphate (didodecanoyl, n-C12:0) [cytosol] => ADP [cytosol] + H+ [cytosol] + Phosphate [cytosol] + Phosphatidylglycerophosphate (didodecanoyl, n-C12:0) [periplasm]
   Genes: WP_005683602.1 or WP_005683603.1

38. Phosphatidylglycerophosphate transport via ABC system (n-C14:0, periplasm) (PGP140abcpp)
   ATP [cytosol] + H2O [cytosol] + Phosphatidylglycerophosphate (ditetradecanoyl, n-C14:0) [cytosol] => ADP [cytosol] + H+ [cytosol] + Phosphate [cytosol] + Phosphatidylglycerophosphate (ditetradecanoyl, n-C14:0) [periplasm]
   Genes: WP_005683602.1 or WP_005683603.1

39. Phosphatidylglycerophosphate transport via ABC system (n-C16:0, periplasm) (PGP160abcpp)
   ATP [cytosol] + H2O [cytosol] + Phosphatidylglycerophosphate (dihexadecanoyl, n-C16:0) [cytosol] => ADP [cytosol] + H+ [cytosol] + Phosphate [cytosol] + Phosphatidylglycerophosphate (dihexadecanoyl, n-C16:0) [periplasm]
   Genes: WP_005683602.1 or WP_005683603.1

40. Phosphatidylglycerophosphate transport via ABC system (n-C18:0, periplasm) (PGP180abcpp)
   ATP [cytosol] + H2O [cytosol] + Phosphatidylglycerophosphate (dioctadecanoyl, n-C18:0) [cytosol] => ADP [cytosol] + H+ [cytosol] + Phosphate [cytosol] + Phosphatidylglycerophosphate (dioctadecanoyl, n-C18:0) [periplasm]
   Genes: WP_005683602.1 or WP_005683603.1

41. Phosphatidylglycerophosphate transport via ABC system (n-C18:1, periplasm) (PGP181abcpp)
   ATP [cytosol] + H2O [cytosol] + Phosphatidylglycerophosphate (dioctadec-11-enoyl, n-C18:1) [cytosol] => ADP [cytosol] + H+ [cytosol] + Phosphate [cytosol] + Phosphatidylglycerophosphate (dioctadec-11-enoyl, n-C18:1) [periplasm]
   Genes: WP_005683602.1 or WP_005683603.1

42. Salmochelin S4 transport via ABC system periplasm (SALCHS4abcpp)
   ATP [cytosol] + H2O [cytosol] + Salmochelin-S4 [cytosol] => ADP [cytosol] + H+ [cytosol] + Phosphate [cytosol] + Salmochelin-S4 [periplasm]
   Genes: WP_040545554.1

43. D-arabinose transport via ABC system (periplasm) (DARBabcpp)
   ATP [cytosol] + H2O [cytosol] + D Arabinose [periplasm] => ADP [cytosol] + H+ [cytosol] + Phosphate [cytosol] + D Arabinose [cytosol]

44. D-arabinose transport via proton antiport (periplasm) (DARBt3ipp)
   H+ [periplasm] + D Arabinose [cytosol] => H+ [cytosol] + D Arabinose [periplasm]
   Genes: WP_005683304.1

45. Glutathione export via ABC system (cytoplasm to periplasm) (GTHRDabc2pp)
   ATP [cytosol] + Reduced glutathione [cytosol] + H2O [cytosol] => ADP [cytosol] + H+ [cytosol] + Phosphate [cytosol] + Reduced glutathione [periplasm]
   Genes: WP_005683316.1

46. Reduced glutathione via ABC system (periplasm) (GTHRDabcpp)
   ATP [cytosol] + H2O [cytosol] + Reduced glutathione [periplasm] => ADP [cytosol] + Reduced glutathione [cytosol] + H+ [cytosol] + Phosphate [cytosol]

Genes: WP_005683304.1, WP_005683347.1, WP_040545554.1, WP_005683337.1, WP_005683316.1, WP_005683602.1, WP_005683603.1